Organism: Thiosulfatimonas sediminis aks77, genome GCF_011398355.1 (Gammaproteobacteria); 8 of 9 orthologous groups of one pathway present.

- SecA, Preprotein translocase subunit SecA (COG0653): HRR27_RS09620 (WP_173273229.1, 911 aa)
- SecB, Preprotein translocase subunit SecB (COG1952): HRR27_RS11850 (WP_173274050.1, 149 aa)
- SecE, Preprotein translocase subunit SecE (COG0690): HRR27_RS11365 (WP_173273918.1, 127 aa)
- SecG, Protein translocase subunit SecG (COG1314): HRR27_RS08840 (WP_173272914.1, 106 aa)
- SecY, Preprotein translocase subunit SecY (COG0201): HRR27_RS11200 (WP_173273855.1, 436 aa)
- Srp, Signal recognition particle GTPase Srp/Ffh (COG0541): HRR27_RS03505 (WP_173270949.1, 462 aa)
- FtsY, Signal recognition particle GTPase FtsY (COG0552): HRR27_RS11765 (WP_173274040.1, 415 aa)
- YidC, Membrane protein insertase Oxa1/YidC/SpoIIIJ (COG0706): HRR27_RS12760 (WP_173274187.1, 560 aa)
Not found in this genome: Oxa1 (COG1422)

Pathway or system: Sec pathway.
